MapMan bin: Photosynthesis > photophosphorylation > photosystem I > assembly and maintenance > assembly factor (PYG7)
Species: Gossypium hirsutum
Database: MapMan bin assignment (PLAZA 5.0)
Identifier: 1.1.4.3.5
Parent bin: Photosynthesis > photophosphorylation > photosystem I > assembly and maintenance

Genes assigned to this bin (2):
- Gohir.A13G121700
- Gohir.D13G125700
